Gorai.006G063000 targets
Gossypium raimondii, PlantRegMap

Method: promoter scan with the factor's binding motif, no further support

Genes with the motif in their promoter (595):
Gorai.001G002100, Gorai.001G006000, Gorai.001G008500, Gorai.001G009600, Gorai.001G014500, Gorai.001G019700, Gorai.001G042200, Gorai.001G043000, Gorai.001G044600, Gorai.001G057200, Gorai.001G063100, Gorai.001G063800, Gorai.001G064400, Gorai.001G068400, Gorai.001G071700, Gorai.001G080700, Gorai.001G083900, Gorai.001G086100, Gorai.001G092000, Gorai.001G098700, Gorai.001G106100, Gorai.001G113300, Gorai.001G127700, Gorai.001G130000, Gorai.001G150900,
Gorai.001G151600, Gorai.001G152600, Gorai.001G157200, Gorai.001G164900, Gorai.001G174300, Gorai.001G180500, Gorai.001G193700, Gorai.001G202100, Gorai.001G247700, Gorai.001G259000, Gorai.001G260300, Gorai.001G261200, Gorai.001G263100, Gorai.001G265800, Gorai.001G266800, Gorai.001G268500, Gorai.002G000400, Gorai.002G002500, Gorai.002G025100, Gorai.002G025400, Gorai.002G027700, Gorai.002G066100, Gorai.002G072700, Gorai.002G073700, Gorai.002G078200,
Gorai.002G086600, Gorai.002G089800, Gorai.002G096400, Gorai.002G111100, Gorai.002G126700, Gorai.002G134600, Gorai.002G134900, Gorai.002G141600, Gorai.002G142400, Gorai.002G175200, Gorai.002G175500, Gorai.002G195000, Gorai.002G198800, Gorai.002G201200, Gorai.002G203600, Gorai.002G205000, Gorai.002G211400, Gorai.002G215800, Gorai.002G230900, Gorai.002G233300, Gorai.002G233500, Gorai.002G236400, Gorai.002G241700, Gorai.002G262200, Gorai.003G003700,
Gorai.003G020400, Gorai.003G021700, Gorai.003G034000, Gorai.003G038500, Gorai.003G043100, Gorai.003G047200, Gorai.003G051000, Gorai.003G051200, Gorai.003G066700, Gorai.003G070100, Gorai.003G073400, Gorai.003G077900, Gorai.003G078600, Gorai.003G082300, Gorai.003G084500, Gorai.003G096300, Gorai.003G099800, Gorai.003G104500, Gorai.003G104900, Gorai.003G107000, Gorai.003G107900, Gorai.003G114300, Gorai.003G114900, Gorai.003G119800, Gorai.003G123300,
Gorai.003G125200, Gorai.003G130900, Gorai.003G132500, Gorai.003G138000, Gorai.003G146500, Gorai.003G149300, Gorai.003G164900, Gorai.003G166800, Gorai.003G174400, Gorai.004G008400, Gorai.004G014100, Gorai.004G017600, Gorai.004G025200, Gorai.004G036900, Gorai.004G042900, Gorai.004G053500, Gorai.004G085800, Gorai.004G085900, Gorai.004G086100, Gorai.004G089500, Gorai.004G091300, Gorai.004G100800, Gorai.004G125000, Gorai.004G148500, Gorai.004G152200,
Gorai.004G152700, Gorai.004G153300, Gorai.004G157800, Gorai.004G164500, Gorai.004G169100, Gorai.004G170200, Gorai.004G171400, Gorai.004G179400, Gorai.004G191800, Gorai.004G198900, Gorai.004G201500, Gorai.004G213900, Gorai.004G224000, Gorai.004G231900, Gorai.004G235100, Gorai.004G237000, Gorai.004G238700, Gorai.004G246700, Gorai.004G249900, Gorai.004G251800, Gorai.004G255300, Gorai.004G263500, Gorai.004G272500, Gorai.004G279300, Gorai.004G288600,
Gorai.004G292200, Gorai.004G293700, Gorai.005G005700, Gorai.005G009900, Gorai.005G013400, Gorai.005G013800, Gorai.005G015400, Gorai.005G026800, Gorai.005G030100, Gorai.005G036800, Gorai.005G037300, Gorai.005G037500, Gorai.005G040900, Gorai.005G042000, Gorai.005G045000, Gorai.005G046200, Gorai.005G046500, Gorai.005G052300, Gorai.005G053400, Gorai.005G054000, Gorai.005G063300, Gorai.005G066900, Gorai.005G077500, Gorai.005G083900, Gorai.005G090300,
Gorai.005G099300, Gorai.005G105600, Gorai.005G108000, Gorai.005G125400, Gorai.005G132800, Gorai.005G135400, Gorai.005G145500, Gorai.005G148300, Gorai.005G149500, Gorai.005G152400, Gorai.005G157300, Gorai.005G168900, Gorai.005G175700, Gorai.005G185300, Gorai.005G191600, Gorai.005G193900, Gorai.005G201600, Gorai.005G202500, Gorai.005G208400, Gorai.005G218800, Gorai.005G222500, Gorai.005G226800, Gorai.005G233300, Gorai.005G237800, Gorai.005G253200,
Gorai.005G262000, Gorai.005G264100, Gorai.005G266900, Gorai.006G000300, Gorai.006G013700, Gorai.006G019300, Gorai.006G029700, Gorai.006G032500, Gorai.006G034500, Gorai.006G035400, Gorai.006G044100, Gorai.006G058100, Gorai.006G058900, Gorai.006G064600, Gorai.006G073800, Gorai.006G077600, Gorai.006G086600, Gorai.006G106300, Gorai.006G112700, Gorai.006G118500, Gorai.006G123700, Gorai.006G126900, Gorai.006G127500, Gorai.006G131900, Gorai.006G132600,
Gorai.006G142500, Gorai.006G148900, Gorai.006G158800, Gorai.006G160900, Gorai.006G166700, Gorai.006G169700, Gorai.006G171900, Gorai.006G184600, Gorai.006G198600, Gorai.006G199200, Gorai.006G199300, Gorai.006G204800, Gorai.006G217300, Gorai.006G220100, Gorai.006G229200, Gorai.006G235600, Gorai.006G238100, Gorai.006G239300, Gorai.006G247100, Gorai.006G248900, Gorai.006G260600, Gorai.006G261300, Gorai.006G270200, Gorai.007G000200, Gorai.007G000400,
Gorai.007G020300, Gorai.007G026000, Gorai.007G028400, Gorai.007G039300, Gorai.007G052700, Gorai.007G057500, Gorai.007G088500, Gorai.007G090600, Gorai.007G093500, Gorai.007G113200, Gorai.007G121100, Gorai.007G135100, Gorai.007G138200, Gorai.007G141000, Gorai.007G148400, Gorai.007G157900, Gorai.007G159600, Gorai.007G163600, Gorai.007G164600, Gorai.007G175600, Gorai.007G176600, Gorai.007G183400, Gorai.007G187000, Gorai.007G187500, Gorai.007G193300,
Gorai.007G193500, Gorai.007G206500, Gorai.007G218300, Gorai.007G218400, Gorai.007G226100, Gorai.007G233900, Gorai.007G235500, Gorai.007G242100, Gorai.007G247000, Gorai.007G259700, Gorai.007G263600, Gorai.007G267200, Gorai.007G271800, Gorai.007G277300, Gorai.007G277800, Gorai.007G287900, Gorai.007G288600, Gorai.007G296100, Gorai.007G300900, Gorai.007G301500, Gorai.007G302200, Gorai.007G302500, Gorai.007G326700, Gorai.007G326800, Gorai.007G335100,
Gorai.007G340500, Gorai.007G347300, Gorai.007G351100, Gorai.007G354600, Gorai.007G360100, Gorai.007G372000, Gorai.007G377300, Gorai.007G379400, Gorai.008G000700, Gorai.008G010900, Gorai.008G030200, Gorai.008G035100, Gorai.008G045000, Gorai.008G050700, Gorai.008G066800, Gorai.008G067300, Gorai.008G069100, Gorai.008G074100, Gorai.008G078200, Gorai.008G079500, Gorai.008G090400, Gorai.008G092600, Gorai.008G104100, Gorai.008G110600, Gorai.008G122300,
Gorai.008G122600, Gorai.008G133200, Gorai.008G134000, Gorai.008G134600, Gorai.008G149100, Gorai.008G152600, Gorai.008G157800, Gorai.008G170800, Gorai.008G177300, Gorai.008G177400, Gorai.008G179900, Gorai.008G182500, Gorai.008G189000, Gorai.008G189400, Gorai.008G191800, Gorai.008G198300, Gorai.008G209400, Gorai.008G223200, Gorai.008G223900, Gorai.008G225900, Gorai.008G237400, Gorai.008G241100, Gorai.008G243800, Gorai.008G250400, Gorai.008G256200,
Gorai.008G257300, Gorai.008G262800, Gorai.008G292700, Gorai.009G003000, Gorai.009G013900, Gorai.009G028100, Gorai.009G034600, Gorai.009G036800, Gorai.009G037600, Gorai.009G044500, Gorai.009G046200, Gorai.009G052100, Gorai.009G057900, Gorai.009G060100, Gorai.009G060400, Gorai.009G078700, Gorai.009G081200, Gorai.009G081900, Gorai.009G082700, Gorai.009G083300, Gorai.009G086300, Gorai.009G089200, Gorai.009G112700, Gorai.009G113000, Gorai.009G125500,
Gorai.009G126800, Gorai.009G126900, Gorai.009G134800, Gorai.009G135000, Gorai.009G144500, Gorai.009G144700, Gorai.009G153500, Gorai.009G154300, Gorai.009G167500, Gorai.009G174200, Gorai.009G178800, Gorai.009G179000, Gorai.009G186800, Gorai.009G188200, Gorai.009G201400, Gorai.009G204100, Gorai.009G208300, Gorai.009G211000, Gorai.009G211900, Gorai.009G216400, Gorai.009G224700, Gorai.009G232900, Gorai.009G236300, Gorai.009G244700, Gorai.009G246500,
Gorai.009G249400, Gorai.009G251900, Gorai.009G257800, Gorai.009G272400, Gorai.009G276400, Gorai.009G277800, Gorai.009G279100, Gorai.009G281000, Gorai.009G283100, Gorai.009G284900, Gorai.009G289300, Gorai.009G293100, Gorai.009G315500, Gorai.009G316800, Gorai.009G319100, Gorai.009G322100, Gorai.009G328400, Gorai.009G331400, Gorai.009G331900, Gorai.009G350800, Gorai.009G354400, Gorai.009G357900, Gorai.009G362000, Gorai.009G364100, Gorai.009G402200,
Gorai.009G411900, Gorai.009G415400, Gorai.009G418900, Gorai.009G419500, Gorai.009G426400, Gorai.009G428600, Gorai.009G430300, Gorai.009G436700, Gorai.009G440800, Gorai.009G448400, Gorai.009G452000, Gorai.009G453400, Gorai.010G000300, Gorai.010G004300, Gorai.010G016600, Gorai.010G019300, Gorai.010G022500, Gorai.010G024800, Gorai.010G034800, Gorai.010G047500, Gorai.010G050600, Gorai.010G051100, Gorai.010G053700, Gorai.010G053800, Gorai.010G053900,
Gorai.010G088800, Gorai.010G090700, Gorai.010G092100, Gorai.010G094700, Gorai.010G100800, Gorai.010G109500, Gorai.010G149400, Gorai.010G156100, Gorai.010G157100, Gorai.010G161900, Gorai.010G162000, Gorai.010G162100, Gorai.010G162300, Gorai.010G164200, Gorai.010G177700, Gorai.010G180300, Gorai.010G189000, Gorai.010G192700, Gorai.010G203100, Gorai.010G214200, Gorai.010G237000, Gorai.010G249100, Gorai.010G251100, Gorai.010G252700, Gorai.011G004700,
Gorai.011G016100, Gorai.011G016600, Gorai.011G020900, Gorai.011G022100, Gorai.011G026900, Gorai.011G028000, Gorai.011G035800, Gorai.011G037000, Gorai.011G038600, Gorai.011G045700, Gorai.011G046000, Gorai.011G062000, Gorai.011G064100, Gorai.011G064700, Gorai.011G075100, Gorai.011G084700, Gorai.011G087200, Gorai.011G093300, Gorai.011G116700, Gorai.011G118000, Gorai.011G126200, Gorai.011G136200, Gorai.011G139500, Gorai.011G157200, Gorai.011G158000,
Gorai.011G162800, Gorai.011G164700, Gorai.011G168300, Gorai.011G170400, Gorai.011G170900, Gorai.011G181200, Gorai.011G185800, Gorai.011G186400, Gorai.011G186700, Gorai.011G188100, Gorai.011G193800, Gorai.011G232000, Gorai.011G235400, Gorai.011G242700, Gorai.011G245000, Gorai.011G270000, Gorai.011G275300, Gorai.011G275600, Gorai.011G275700, Gorai.012G002100, Gorai.012G004400, Gorai.012G009500, Gorai.012G013700, Gorai.012G025500, Gorai.012G029200,
Gorai.012G032100, Gorai.012G040300, Gorai.012G058900, Gorai.012G060600, Gorai.012G073500, Gorai.012G075900, Gorai.012G082700, Gorai.012G091100, Gorai.012G091800, Gorai.012G092500, Gorai.012G096900, Gorai.012G098300, Gorai.012G099700, Gorai.012G119600, Gorai.012G123500, Gorai.012G127500, Gorai.012G131900, Gorai.012G132000, Gorai.012G132700, Gorai.012G157900, Gorai.012G158100, Gorai.012G158200, Gorai.012G160700, Gorai.012G163900, Gorai.012G167100,
Gorai.012G169700, Gorai.012G174100, Gorai.012G186800, Gorai.012G187400, Gorai.013G004200, Gorai.013G006800, Gorai.013G011600, Gorai.013G016600, Gorai.013G017900, Gorai.013G018700, Gorai.013G019000, Gorai.013G019100, Gorai.013G024100, Gorai.013G027000, Gorai.013G037300, Gorai.013G053300, Gorai.013G071600, Gorai.013G072900, Gorai.013G092200, Gorai.013G095500, Gorai.013G098700, Gorai.013G101300, Gorai.013G103300, Gorai.013G117900, Gorai.013G127700,
Gorai.013G144300, Gorai.013G146000, Gorai.013G150200, Gorai.013G153500, Gorai.013G157500, Gorai.013G163300, Gorai.013G163400, Gorai.013G163800, Gorai.013G168000, Gorai.013G180500, Gorai.013G189100, Gorai.013G197900, Gorai.013G199300, Gorai.013G205900, Gorai.013G225800, Gorai.013G233100, Gorai.N003300, Gorai.N006600, Gorai.N008600, Gorai.N016100
